NAD(+) biosynthesis in Rubrivivax albus

Class: Cofactor biosynthesis. Proteins placed by automatic annotation (unreviewed entries).

Sub-pathway: deamido-NAD(+) from nicotinate D-ribonucleotide
Step 1 of 1: nicotinate-nucleotide adenylyltransferase (EC 2.7.7.18). Genes: nadD (ENE75_18705, A0A3S2VV62)
  nicotinate beta-D-ribonucleotide + ATP + H(+) = deamido-NAD(+) + diphosphate [RHEA:22860]

Sub-pathway: NAD(+) from deamido-NAD(+) (L-Gln route)
Step 1 of 1: NAD(+) synthase (glutamine-hydrolyzing) (EC 6.3.5.1). Genes: nadE (ENE75_04500, A0A3S3SF70)
  deamido-NAD(+) + L-glutamine + ATP + H2O = L-glutamate + AMP + diphosphate + NAD(+) + H(+) [RHEA:24384]

Sub-pathway: iminoaspartate from L-aspartate (oxidase route)
Step 1 of 1: L-aspartate oxidase (EC 1.4.3.16). Genes: ENE75_15220 (A0A437JT57)
  L-aspartate + O2 = iminosuccinate + H2O2 [RHEA:25876]

Sub-pathway: quinolinate from L-kynurenine
Step 2 of 3: kynureninase (EC 3.7.1.3). Genes: kynU (ENE75_16725, A0A437JSF3)
  3-hydroxy-L-kynurenine + H2O = 3-hydroxyanthranilate + L-alanine + H(+) [RHEA:25143]
  L-kynurenine + H2O = anthranilate + L-alanine + H(+) [RHEA:16813]

Sub-pathway: quinolinate from iminoaspartate
Step 1 of 1: quinolinate synthase (EC 2.5.1.72). Genes: nadA (ENE75_15205, A0A3S2TL33)
  iminosuccinate + dihydroxyacetone phosphate = quinolinate + phosphate + 2 H2O + H(+) [RHEA:25888]

Not placed at a step:
Other members. Genes: ENE75_15210 (A0A3S2WZZ0)
